CTP biosynthesis via de novo pathway in Niveispirillum lacus

Class: Pyrimidine metabolism. Proteins placed by automatic annotation (unreviewed entries).

Sub-pathway: UDP from UMP (UMPK route)
Step 1 of 1: UMP kinase (EC 2.7.4.22). Genes: pyrH (CHU95_13860, A0A255YW98)
  UMP + ATP = UDP + ADP [RHEA:24400]

Sub-pathway: CTP from UDP
Step 2 of 2: CTP synthase (glutamine hydrolyzing) (EC 6.3.4.2). Genes: pyrG (CHU95_19150, A0A255YUH0)
  UTP + L-glutamine + ATP + H2O = CTP + L-glutamate + ADP + phosphate + 2 H(+) [RHEA:26426]
  UTP + NH4(+) + ATP = CTP + ADP + phosphate + 2 H(+) [RHEA:16597]
  L-glutamine + H2O = L-glutamate + NH4(+) [RHEA:15889]
